One subsystem of 2021364.4 (emmamglass/bacterialvaginosis_interactions), a genome-scale metabolic model of Bifidobacteriaceae bacterium N170: 6 reactions and 4 genes.
The model file names no subsystems; reactions are grouped by the subsystem or pathway that their identifiers have in BiGG, VMH, KEGG or MetaCyc, so a group may be only a fragment of its pathway.
Identifiers like vir:X953_15095 are KEGG genes, often of other species, which seem to stand in for this genome's matching genes.

1. Sulfatide sulfohydrolase, EC 3.1.6.1, 3.1.6.8
   Sulfatide + H2O <-> Sulfate + H+ + Cerebroside  (cytosol)
   Genes: vir:X953_15095

2. Acylneuraminyl hydrolase, EC 3.2.1.18
   Cerebroside + 5-acetamido-3,5-dideoxy-D-glycero-beta-D-galacto-non-2-ulopyranosonate <-> GM4 + H2O  (cytosol)
   Genes: gvh:HMPREF9231_0063 or bbp:BBPR_1794

3. R06099, EC 3.2.1.23
   LacCer + H2O <-> alpha-D-Galactose + Glucocerebroside  (cytosol)
   Genes: lrs:PX52LOC_03356

4. Sphinganine:NADP+ 3-oxidoreductase, EC 1.1.1.102
   Sphinganine + NADP <-> 3-Dehydrosphinganine + NADPH + H+  (cytosol)

5. Palmitoyl-CoA:L-serine C-palmitoyltransferase (decarboxylating), EC 2.3.1.50
   L-Serine + H+ + Palmitoyl-CoA <-> 3-Dehydrosphinganine + CoA + CO2  (cytosol)

6. ATP:sphinganine 1-phosphotransferase, EC 2.7.1.91
   Sphinganine + ATP <-> Sphinganine 1-phosphate + ADP + H+  (cytosol)

Genes: gvh:HMPREF9231_0063, bbp:BBPR_1794, vir:X953_15095, lrs:PX52LOC_03356

Subsystem: Sphingolipid metabolism